Organism: Flavobacterium noncentrifugens. Proteins placed by automatic annotation (unreviewed entries).

Member: glucose-6-phosphate isomerase (EC 5.3.1.9). Genes: pgi (SAMN04487935_0629, A0A1G8SPS9)
  alpha-D-glucose 6-phosphate = beta-D-fructose 6-phosphate [RHEA:11816]
Member: triose-phosphate isomerase (EC 5.3.1.1). Genes: tpiA (SAMN04487935_1715, A0A1G8WAE4)
  D-glyceraldehyde 3-phosphate = dihydroxyacetone phosphate [RHEA:18585]
Member: phosphoenolpyruvate carboxykinase (ATP) (EC 4.1.1.49). Genes: pckA (SAMN04487935_2968, A0A1G9AMK0)
  oxaloacetate + ATP = phosphoenolpyruvate + ADP + CO2 [RHEA:18617]

Pathway: gluconeogenesis (carbohydrate biosynthesis) in Flavobacterium noncentrifugens.
